Organism: Vaccinium macrocarpon
Source: MapMan bin assignment (PLAZA 5.0)

Genes assigned to this bin (5):
vmacro15370, vmacro15371, vmacro15372, vmacro15373, vmacro15374

MapMan bin: Photosynthesis > photophosphorylation > photosystem II > repair and reassembly cycle > stabilizing factor (ELIP)
Identifier: 1.1.1.4.3
Parent bin: Photosynthesis > photophosphorylation > photosystem II > repair and reassembly cycle
